One subsystem of Gut microbiome atlas model msp_0496, a genome-scale metabolic model of unclassified Lachnospiraceae (metagenomic species pangenome msp_0496): 8 reactions.
The model file names no subsystems; reactions are grouped by the subsystem or pathway that their identifiers have in BiGG, VMH, KEGG or MetaCyc, so a group may be only a fragment of its pathway.

- H+ + Oxalosuccinate -> CO2 + 2-Oxoglutarate in the cytosol. Oxalosuccinate:NADP+ oxidoreductase (decarboxylating) (EC 1.1.1.42), no gene assigned.
- CoA + 2-Oxoglutarate + 2 Oxidizedferredoxin -> CO2 + 2 H+ + Succinyl-CoA + 2 Reducedferredoxin in the cytosol. 2-oxoglutarate:ferredoxin oxidoreductase (decarboxylating) (EC 1.2.7.3), no gene assigned.
- H2O + Acetyl-CoA + Oxaloacetate -> CoA + H+ + Citrate in the cytosol. Citrate oxaloacetate-lyase ((pro-3S)-CH2COO- -> acetyl-CoA) (EC 2.3.3.1, 2.3.3.3, 4.1.3.7), no gene assigned.
- Citrate <-> H2O + cis-Aconitate in the cytosol. citrate hydro-lyase (EC 4.2.1.3, 4.2.1.4), no gene assigned.
- Isocitrate <-> H2O + cis-Aconitate in the cytosol. isocitrate hydro-lyase (EC 4.2.1.3), no gene assigned.
- L-Malate <-> H2O + Fumarate in the cytosol. (S)-Malate hydro-lyase (EC 4.2.1.2), no gene assigned.
- Succinate + Q <-> Fumarate + QH2 in the cytosol. Succinate:ubiquinone oxidoreductase (EC 1.3.5.1), no gene assigned.
- NADPH + H+ + Oxalosuccinate -> NADP + Isocitrate in the cytosol. Isocitrate:NADP+ oxidoreductase (decarboxylating) (EC 1.1.1.42), no gene assigned.

Subsystem: Citrate cycle (TCA cycle)